Murein Biosynthesis in Porphyrobacter cryptus DSM 12079
Subsystem of EMBL GEMs Porphyrobacter cryptus DSM 12079, a genome-scale metabolic model of Porphyrobacter cryptus DSM 12079. It holds 12 reactions and 6 genes.
The model file names no subsystems; reactions are grouped by the subsystem or pathway that their identifiers have in BiGG, VMH, KEGG or MetaCyc, so a group may be only a fragment of its pathway.

1. Murein D,D-carboxypeptidase (murein5p3p) (periplasm), EC 3.4.16.4
   H2O + Two linked disacharide pentapeptide and tripeptide murein units (uncrosslinked, middle of chain) → D-Alanine + Two linked disacharide tetrapeptide and tripeptide murein units (uncrosslinked, middle of chain)  (periplasm)
   Genes: WP_084625016.1

2. Murein L,D-carboxypeptidase (murein4p3p) (periplasm), EC 3.4.17.13
   H2O + Two linked disacharide tetrapeptide and tripeptide murein units (uncrosslinked, middle of chain) → D-Alanine + Two linked disacharide tripeptide murein units (uncrosslinked, middle of chain)  (periplasm)

3. Murein polymerizing transglycosylase
   2 Undecaprenyl-diphospho-N-acetylmuramoyl-(N-acetylglucosamine)-L-ala-D-glu-meso-2,6-diaminopimeloyl-D-ala-D-ala [cytosol] → 2 H+ [cytosol] + 2 Undecaprenyl diphosphate [cytosol] + Two linked disacharide pentapeptide murein units (uncrosslinked, middle of chain) [periplasm]
   Genes: WP_027442097.1 or WP_027442554.1 or WP_084625066.1

4. Murein crosslinking transpeptidase 1A:(A2pm->D-ala) (periplasm)
   Two linked disacharide pentapeptide murein units (uncrosslinked, middle of chain) → D-Alanine + Two disacharide linked murein units, pentapeptide crosslinked tetrapeptide (A2pm->D-ala) (middle of chain)  (periplasm)
   Genes: WP_027441952.1 or WP_084625066.1

5. Murein D,D-carboxypeptidase (murein5px4p) (periplasm), EC 3.4.16.4
   H2O + Two disacharide linked murein units, pentapeptide crosslinked tetrapeptide (A2pm->D-ala) (middle of chain) → D-Alanine + Two disacharide linked murein units, tetrapeptide corsslinked tetrapeptide (A2pm->D-ala) (middle of chain)  (periplasm)
   Genes: WP_084625016.1

6. Murein crosslinking transpeptidase 1B:(A2pm->A2pm) (periplasm)
   Two linked disacharide pentapeptide murein units (uncrosslinked, middle of chain) → D-Alanyl-D-alanine + Two disacharide linked murein units, pentapeptide corsslinked tripeptide (A2pm->A2pm) (middle of chain)  (periplasm)
   Genes: WP_027441952.1

7. Murein D,D-carboxypeptidase (murein5p5p) (periplasm), EC 3.4.16.4
   H2O + Two linked disacharide pentapeptide murein units (uncrosslinked, middle of chain) → D-Alanine + Two linked disacharide pentapeptide and tetrapeptide murein units (uncrosslinked, middle of chain)  (periplasm)
   Genes: WP_084625016.1

8. Murein D,D-carboxypeptidase (murein5p4p) (periplasm), EC 3.4.16.4
   H2O + Two linked disacharide pentapeptide and tetrapeptide murein units (uncrosslinked, middle of chain) → D-Alanine + Two linked disacharide tetrapeptide murein units (uncrosslinked, middle of chain)  (periplasm)
   Genes: WP_084625016.1

9. Murein L,D-carboxypeptidase (murein4p4p) (periplasm), EC 3.4.17.13
   H2O + Two linked disacharide tetrapeptide murein units (uncrosslinked, middle of chain) → D-Alanine + Two linked disacharide tetrapeptide and tripeptide murein units (uncrosslinked, middle of chain)  (periplasm)

10. Murein polymerizing transglycosylase 2 (three linked units)
   Undecaprenyl-diphospho-N-acetylmuramoyl-(N-acetylglucosamine)-L-ala-D-glu-meso-2,6-diaminopimeloyl-D-ala-D-ala [cytosol] + Two linked disacharide pentapeptide murein units (uncrosslinked, middle of chain) [periplasm] → H+ [cytosol] + Undecaprenyl diphosphate [cytosol] + Three linked disacharide pentapeptide murein units (uncrosslinked, middle of chain) [periplasm]
   Genes: WP_027444028.1

11. Murein crosslinking transpeptidase 1A:(A2pm->D-ala) (periplasm)
   Three linked disacharide pentapeptide murein units (uncrosslinked, middle of chain) → 2 D-Alanine + Three disacharide linked murein units (pentapeptide crosslinked tetrapeptide (A2pm->D-ala) tetrapeptide corsslinked tetrapeptide (A2pm->D-ala)) (middle of chain)  (periplasm)
   Genes: WP_027441952.1 or WP_084625066.1

12. Murein D,D-carboxypeptidase (murein5px4px4p) (periplasm), EC 3.4.16.4
   H2O + Three disacharide linked murein units (pentapeptide crosslinked tetrapeptide (A2pm->D-ala) tetrapeptide corsslinked tetrapeptide (A2pm->D-ala)) (middle of chain) → D-Alanine + Three disacharide linked murein units (tetrapeptide crosslinked tetrapeptide (A2pm->D-ala) & tetrapeptide corsslinked tetrapeptide (A2pm->D-ala)) (middle of chain)  (periplasm)
   Genes: WP_084625016.1